Lipoprotein biosynthesis (signal peptide cleavage) in Segatella salivae DSM 15606

Class: Protein modification. Proteins placed by automatic annotation (unreviewed entries).

Other members. Genes: lspA (HMPREF9420_0681, E6MMG3)
